Pathway: Endometrial cancer - Apodemus sylvaticus (European woodmouse)
KEGG pathway asyl05213
Organism: Apodemus sylvaticus (European woodmouse) (Eukaryotes > Animals > Mammals > Rodents)
Projected from a reference pathway through KEGG orthologs, so not all of it need apply to this organism.
Class: Human Diseases > Cancer: specific types

Interactions and regulation (reference wiring, genes placed by orthology)
- Pten has lost its interaction with Phosphatidylinositol-3,4,5-trisphosphate.
- Egf activates Egfr.
- Egfr activates Pik3cd group (Pik3cd, Pik3ca, Pik3cb, Pik3r1, Pik3r2, Pik3r3) and Grb2.
- Grb2 activates Sos2/Sos1.
- Sos2/Sos1 activates Hras group (Hras, Kras, Nras, 127681645 [NRAS]).
- Hras group activates Braf group (Braf, Raf1, Araf, 127682052 [BRAF]).
- Braf group activates Map2k1/Map2k2 by phosphorylation.
- Map2k1/Map2k2 activates Mapk1/Mapk3 by phosphorylation.
- Mapk1/Mapk3 activates Elk1 by phosphorylation.
- Pik3cd group is linked to Pdpk1 and Ilk via Phosphatidylinositol-3,4,5-trisphosphate.
- Ilk activates Akt2/Akt1/Akt3 by phosphorylation.
- Akt2/Akt1/Akt3 inhibits Casp9, Bad and Foxo3 by phosphorylation.
- Pdpk1 activates Akt2/Akt1/Akt3 by phosphorylation.
- Kras activates Braf group.
- The complex of Axin1/Axin2 + Gsk3b + Apc/Apc2 has lost its interaction with Ctnnb1.
- Ctnnb1 activates Tcf7 group (Tcf7, Tcf7l1, Tcf7l2, Lef1).
- Tcf7 group induces expression of Myc and Ccnd1.
- Tp53 has lost its interaction with Cdkn1a, Gadd45g/Gadd45b/Gadd45a, Bax, Bak1, Ddb2 and Polk.

Genes
- Pik3cd (127681686): phosphatidylinositol-4,5-bisphosphate 3-kinase catalytic subunit alpha/beta/delta [K00922; EC 2.7.1.153]
- Pik3ca (127683433): phosphatidylinositol-4,5-bisphosphate 3-kinase catalytic subunit alpha/beta/delta [K00922; EC 2.7.1.153]
- Pik3cb (127689538): phosphatidylinositol-4,5-bisphosphate 3-kinase catalytic subunit alpha/beta/delta [K00922; EC 2.7.1.153]
- Pten (127676691): phosphatidylinositol-3,4,5-trisphosphate 3-phosphatase and dual-specificity protein phosphatase PTEN [K01110; EC 3.1.3.16, 3.1.3.48, 3.1.3.67]
- Apc (127664007): (RefSeq) adenomatous polyposis coli protein isoform X1 [K02085]
- Apc2 (127671274): (RefSeq) adenomatous polyposis coli protein 2 [K02085]
- Ctnnb1 (127688379): catenin beta 1 [K02105]
- Axin1 (127693735): axin 1 [K02157]
- Bad (127691417): Bcl-2-antagonist of cell death [K02158]
- Bax (127669235): apoptosis regulator BAX [K02159]
- Tcf7 (127695303): transcription factor 7 [K02620]
- Pik3r1 (127667050): phosphoinositide-3-kinase regulatory subunit alpha/beta/delta [K02649]
- Pik3r2 (127668454): phosphoinositide-3-kinase regulatory subunit alpha/beta/delta [K02649]
- Pik3r3 (127681120): phosphoinositide-3-kinase regulatory subunit alpha/beta/delta [K02649]
- Hras (127694304): (RefSeq) GTPase HRas isoform X1 [K02833]
- Gsk3b (127666198): (RefSeq) glycogen synthase kinase-3 beta isoform X1 [K03083; EC 2.7.11.26]
- Sos2 (127687277): son of sevenless [K03099]
- Sos1 (127687639): son of sevenless [K03099]
- Polk (127667048): DNA polymerase kappa [K03511; EC 2.7.7.7]
- Egf (127682699): epidermal growth factor [K04357]
- Egfr (127696026): (RefSeq) epidermal growth factor receptor [K04361; EC 2.7.10.1]
- Grb2 (127695574): growth factor receptor-bound protein 2 [K04364]
- Braf (127678509): B-Raf proto-oncogene serine/threonine-protein kinase [K04365; EC 2.7.11.1]
- 127682052: B-Raf proto-oncogene serine/threonine-protein kinase [K04365; EC 2.7.11.1]
- Raf1 (127679072): RAF proto-oncogene serine/threonine-protein kinase [K04366; EC 2.7.11.1]
- Map2k1 (127688925): mitogen-activated protein kinase kinase 1 [K04368; EC 2.7.12.2]
- Map2k2 (127670680): mitogen-activated protein kinase kinase 2 [K04369; EC 2.7.12.2]
- Mapk1 (127665757): (RefSeq) mitogen-activated protein kinase 1 [K04371; EC 2.7.11.24]
- Mapk3 (127696363): (RefSeq) mitogen-activated protein kinase 3 [K04371; EC 2.7.11.24]
- Elk1 (127675227): ETS domain-containing protein Elk-1 [K04375]
- Myc (127667821): Myc proto-oncogene protein [K04377]
- Axin2 (127694655): (RefSeq) axin-2 [K04385]
- Casp9 (127681580): caspase 9 [K04399; EC 3.4.22.62]
- Gadd45g (127664637): (RefSeq) growth arrest and DNA damage-inducible protein GADD45 gamma [K04402]
- Gadd45b (127670834): (RefSeq) growth arrest and DNA damage-inducible protein GADD45 beta [K04402]
- Gadd45a (127678710): (RefSeq) growth arrest and DNA damage-inducible protein GADD45 alpha [K04402]
- Tp53 (127694234): (RefSeq) cellular tumor antigen p53 isoform X1 [K04451]
- Akt2 (127672764): RAC serine/threonine-protein kinase [K04456; EC 2.7.11.1]
- Akt1 (127686902): RAC serine/threonine-protein kinase [K04456; EC 2.7.11.1]
- Akt3 (127697194): RAC serine/threonine-protein kinase [K04456; EC 2.7.11.1]
- Tcf7l1 (127678793): transcription factor 7-like 1 [K04490]
- Tcf7l2 (127685650): transcription factor 7-like 2 [K04491]
- Lef1 (127682687): lymphoid enhancer-binding factor 1 [K04492]
- Ccnd1 (127693475): G1/S-specific cyclin-D1 [K04503]
- Erbb2 (127694575): (RefSeq) receptor tyrosine-protein kinase erbB-2 [K05083; EC 2.7.10.1]
- Cdh1 (127671435): (RefSeq) cadherin-1 isoform X1 [K05689]
- Ctnna1 (127663689): catenin alpha [K05691]
- Ctnna3 (127670174): catenin alpha [K05691]
- Ctnna2 (127678797): catenin alpha [K05691]
- Ilk (127663713): (RefSeq) integrin-linked protein kinase [K06272; EC 2.7.11.1]
- Pdpk1 (127695076): 3-phosphoinositide dependent protein kinase-1 [K06276; EC 2.7.11.1]
- Cdkn1a (127669855): cyclin-dependent kinase inhibitor 1A [K06625]
- Kras (127679399): (RefSeq) GTPase KRas isoform X1 [K07827]
- 127681645: LOW QUALITY PROTEIN: GTPase NRas-like [K07828]
- Nras (127682882): (RefSeq) GTPase NRas [K07828]
- Mlh1 (127688455): DNA mismatch repair protein MLH1 [K08734]
- Araf (127674830): A-Raf proto-oncogene serine/threonine-protein kinase [K08845; EC 2.7.11.1]
- Foxo3 (127669470): forkhead box protein O3 [K09408]
- Ddb2 (127685611): DNA damage-binding protein 2 [K10140]
- Bak1 (127669491): Bcl-2 homologous antagonist/killer [K14021]
